Hydrogen sulfide biosynthesis in Candidatus Viadribacter manganicus

Class: Sulfur metabolism. Proteins placed by automatic annotation (unreviewed entries).

Sub-pathway: sulfite from sulfate
Step 1 of 3: sulfate adenylyltransferase (EC 2.7.7.4). Genes: cysD (ATE48_17205, A0A1B1ALQ8)
  sulfate + ATP + H(+) = adenosine 5'-phosphosulfate + diphosphate [RHEA:18133]
Step 1 of 3: sulfate adenylyltransferase (EC 2.7.7.4); adenylyl-sulfate kinase (EC 2.7.1.25). Genes: cysN (ATE48_17200, A0A1B1ALR8)
  sulfate + ATP + H(+) = adenosine 5'-phosphosulfate + diphosphate [RHEA:18133]
  adenosine 5'-phosphosulfate + ATP = 3'-phosphoadenylyl sulfate + ADP + H(+) [RHEA:24152]
